SLC17A3: predicted functional interactions
Reactome functional interaction network. Organism: Homo sapiens.

SLC17A3 has a predicted functional interaction (classifier score) with SLC17A1 (0.92).